Organism: Staphylococcus intermedius NCTC 11048. Proteins placed by automatic annotation (unreviewed entries).

Sub-pathway: 4-methyl-5-(2-phosphoethyl)-thiazole from 5-(2-hydroxyethyl)-4-methylthiazole
Step 1 of 1: hydroxyethylthiazole kinase (EC 2.7.1.50). Genes: thiM (NCTC11048_01154, A0A380G4S9)
  5-(2-hydroxyethyl)-4-methylthiazole + ATP = 4-methyl-5-(2-phosphooxyethyl)-thiazole + ADP + H(+) [RHEA:24212]

Sub-pathway: thiamine phosphate from 4-amino-2-methyl-5-diphosphomethylpyrimidine and 4-methyl-5-(2-phosphoethyl)-thiazole
Step 1 of 1: thiamine phosphate synthase (EC 2.5.1.3). Genes: thiE (NCTC11048_01155, A0A380G744)
  2-[(2R,5Z)-2-carboxy-4-methylthiazol-5(2H)-ylidene]ethyl phosphate + 4-amino-2-methyl-5-(diphosphooxymethyl)pyrimidine + 2 H(+) = thiamine phosphate + CO2 + diphosphate [RHEA:47844]
  4-methyl-5-(2-phosphooxyethyl)-thiazole + 4-amino-2-methyl-5-(diphosphooxymethyl)pyrimidine + H(+) = thiamine phosphate + diphosphate [RHEA:22328]
  2-(2-carboxy-4-methylthiazol-5-yl)ethyl phosphate + 4-amino-2-methyl-5-(diphosphooxymethyl)pyrimidine + 2 H(+) = thiamine phosphate + CO2 + diphosphate [RHEA:47848]

Not placed at a step:
Member: glycine oxidase (EC 1.4.3.19). Genes: thiO (NCTC11048_00335, A0A380G4F1)
  glycine + O2 + H2O = glyoxylate + H2O2 + NH4(+) [RHEA:11532]
Member: tRNA uracil 4-sulfurtransferase (EC 2.8.1.4). Genes: thiI (NCTC11048_01537, A0A380G5R5)
  [ThiI sulfur-carrier protein]-S-sulfanyl-L-cysteine + a uridine in tRNA + 2 reduced [2Fe-2S]-[ferredoxin] + ATP + H(+) = [ThiI sulfur-carrier protein]-L-cysteine + a 4-thiouridine in tRNA + 2 oxidized [2Fe-2S]-[ferredoxin] + AMP + diphosphate [RHEA:24176]
  [ThiS sulfur-carrier protein]-C-terminal Gly-Gly-AMP + S-sulfanyl-L-cysteinyl-[cysteine desulfurase] + AH2 = [ThiS sulfur-carrier protein]-C-terminal-Gly-aminoethanethioate + L-cysteinyl-[cysteine desulfurase] + A + AMP + 2 H(+) [RHEA:43340]
Member: phosphomethylpyrimidine synthase (EC 4.1.99.17). Genes: thiC (NCTC11048_00686, A0A380G610)
  5-amino-1-(5-phospho-beta-D-ribosyl)imidazole + S-adenosyl-L-methionine = 4-amino-2-methyl-5-(phosphooxymethyl)pyrimidine + CO + 5'-deoxyadenosine + formate + L-methionine + 3 H(+) [RHEA:24840]
Member: thiazole synthase (EC 2.8.1.10). Genes: thiG (NCTC11048_02632, A0A380G8S1)
  [ThiS sulfur-carrier protein]-C-terminal-Gly-aminoethanethioate + 2-iminoacetate + 1-deoxy-D-xylulose 5-phosphate = [ThiS sulfur-carrier protein]-C-terminal Gly-Gly + 2-[(2R,5Z)-2-carboxy-4-methylthiazol-5(2H)-ylidene]ethyl phosphate + 2 H2O + H(+) [RHEA:26297]
Member: aminopyrimidine aminohydrolase (EC 3.5.99.2). Genes: tenA_1 (NCTC11048_00898, A0A380G5X4), tenA_2 (NCTC11048_01152, A0A380G6K2)
  4-amino-5-aminomethyl-2-methylpyrimidine + H2O = 4-amino-5-hydroxymethyl-2-methylpyrimidine + NH4(+) [RHEA:31799]
  thiamine + H2O = 5-(2-hydroxyethyl)-4-methylthiazole + 4-amino-5-hydroxymethyl-2-methylpyrimidine + H(+) [RHEA:17509]

Pathway: thiamine diphosphate biosynthesis (cofactor biosynthesis) in Staphylococcus intermedius NCTC 11048.
